MapMan bin: RNA processing > pre-mRNA splicing
Species: Panicum hallii
Database: MapMan bin assignment (PLAZA 5.0)
Identifier: 16.2
Parent bin: RNA processing
Child terms with annotated genes: RNA processing > pre-mRNA splicing > U2-type-intron-specific major spliceosome (56); RNA processing > pre-mRNA splicing > U1/U2/U4/U5-associated Sm accessory ribonucleoprotein complex (13); RNA processing > pre-mRNA splicing > U6-associated LSm accessory ribonucleoprotein complex (10); RNA processing > pre-mRNA splicing > U12-type-intron-specific minor spliceosome (9); RNA processing > pre-mRNA splicing > spliceosome-associated non-snRNP MOS4-associated complex (MAC) (19); RNA processing > pre-mRNA splicing > spliceosome-associated non-snRNP factor activities (31); RNA processing > pre-mRNA splicing > spliceosome assembly and disassembly (16); RNA processing > pre-mRNA splicing > intron-lariat-RNA degrading (1)

RNA processing > pre-mRNA splicing > U2-type-intron-specific major spliceosome (56):
Pahal.1G029300, Pahal.1G033100, Pahal.1G061200, Pahal.1G113800, Pahal.1G197200, Pahal.1G298800, Pahal.1G394600, Pahal.1G456200, Pahal.2G044200, Pahal.2G118200, Pahal.2G183900, Pahal.2G231400, Pahal.2G314700, Pahal.2G418900, Pahal.2G469100, Pahal.3G123800, Pahal.3G180400, Pahal.3G240900, Pahal.4G037800, Pahal.4G061400, Pahal.4G087400, Pahal.4G185400, Pahal.4G313500, Pahal.4G319700, Pahal.5G047800,
Pahal.5G204601, Pahal.5G204900, Pahal.5G213900, Pahal.5G226800, Pahal.5G509500, Pahal.6G007700, Pahal.6G009000, Pahal.6G177300, Pahal.6G195600, Pahal.6G196300, Pahal.6G220100, Pahal.7G121000, Pahal.7G247800, Pahal.7G326700, Pahal.8G240900, Pahal.8G260800, Pahal.9G009100, Pahal.9G014900, Pahal.9G038100, Pahal.9G201600, Pahal.9G213200, Pahal.9G215200, Pahal.9G230600, Pahal.9G353900, Pahal.9G462300,
Pahal.9G498100, Pahal.9G522600, Pahal.9G524200, Pahal.9G536200, Pahal.9G558800, Pahal.9G621200

RNA processing > pre-mRNA splicing > U1/U2/U4/U5-associated Sm accessory ribonucleoprotein complex (13):
- Pahal.1G002300
- Pahal.1G022100
- Pahal.1G285800
- Pahal.2G036500
- Pahal.2G443500
- Pahal.3G091200
- Pahal.5G006900
- Pahal.6G032400
- Pahal.6G153200
- Pahal.7G185700
- Pahal.7G222400
- Pahal.9G433800
- Pahal.9G536400

RNA processing > pre-mRNA splicing > U6-associated LSm accessory ribonucleoprotein complex (10):
Pahal.1G242600, Pahal.3G152200, Pahal.3G262800, Pahal.3G296000, Pahal.5G077800, Pahal.5G427350, Pahal.6G037200, Pahal.7G124900, Pahal.7G165400, Pahal.7G306100

RNA processing > pre-mRNA splicing > U12-type-intron-specific minor spliceosome (9):
- Pahal.1G004000
- Pahal.1G268600
- Pahal.2G329600
- Pahal.2G357000
- Pahal.5G431900
- Pahal.5G529900
- Pahal.7G110100
- Pahal.7G326800
- Pahal.9G480900

RNA processing > pre-mRNA splicing > spliceosome-associated non-snRNP MOS4-associated complex (MAC) (19):
- Pahal.1G031200
- Pahal.1G295900
- Pahal.1G405600
- Pahal.2G467900
- Pahal.3G248300
- Pahal.3G278000
- Pahal.3G433500
- Pahal.4G018400
- Pahal.4G269900
- Pahal.4G311300
- Pahal.4G336200
- Pahal.5G083300
- Pahal.5G421100
- Pahal.7G109700
- Pahal.9G214400
- Pahal.9G228900
- Pahal.9G438500
- Pahal.9G445300
- Pahal.9G529500

RNA processing > pre-mRNA splicing > spliceosome-associated non-snRNP factor activities (31):
Pahal.9G470800, Pahal.6G293500, Pahal.3G098400, Pahal.1G427200, Pahal.6G212300, Pahal.6G021500, Pahal.3G098500, Pahal.9G118300, Pahal.2G339300, Pahal.5G384700, Pahal.2G458800, Pahal.1G018000, Pahal.9G632500, Pahal.9G455700, Pahal.3G518200, Pahal.5G479100, Pahal.8G265600, Pahal.4G327600, Pahal.4G298500, Pahal.9G450500, Pahal.5G240800, Pahal.3G023800, Pahal.9G449100, Pahal.8G027600, Pahal.7G020100,
Pahal.4G110100, Pahal.3G469900, Pahal.3G130800, Pahal.4G344600, Pahal.1G302600, Pahal.5G387100

RNA processing > pre-mRNA splicing > spliceosome assembly and disassembly (16):
Pahal.9G555300, Pahal.5G135700, Pahal.9G006900, Pahal.8G126800, Pahal.2G384100, Pahal.9G119500, Pahal.1G005600, Pahal.9G487900, Pahal.3G494500, Pahal.4G296300, Pahal.5G283400, Pahal.3G153300, Pahal.3G295300, Pahal.7G217100, Pahal.6G041600, Pahal.6G141600

RNA processing > pre-mRNA splicing > intron-lariat-RNA degrading (1):
Pahal.9G106500
